Siroheme biosynthesis in Yersinia ruckeri

Class: Porphyrin-containing compound metabolism. Proteins placed by automatic annotation (unreviewed entries).

Sub-pathway: precorrin-2 from uroporphyrinogen III
Step 1 of 1: uroporphyrinogen-III C-methyltransferase (EC 2.1.1.107); sirohydrochlorin ferrochelatase (EC 4.99.1.4); precorrin-2 dehydrogenase (EC 1.3.1.76). Genes: cysG_1 (NCTC10476_01388, A0A085U392), cysG_2 (NCTC10476_01881, A0A085U700)
  uroporphyrinogen III + 2 S-adenosyl-L-methionine = precorrin-2 + 2 S-adenosyl-L-homocysteine + H(+) [RHEA:32459]
  siroheme + 2 H(+) = sirohydrochlorin + Fe(2+) [RHEA:24360]
  precorrin-2 + NAD(+) = sirohydrochlorin + NADH + 2 H(+) [RHEA:15613]
